One subsystem of EMBL GEMs Bradyrhizobium erythrophlei GAS138, a genome-scale metabolic model of Bradyrhizobium erythrophlei GAS138: 4 reactions and 6 genes.
The model file names no subsystems; reactions are grouped by the subsystem or pathway that their identifiers have in BiGG, VMH, KEGG or MetaCyc, so a group may be only a fragment of its pathway.

- L-2-Amino-3-oxobutanoate + Coenzyme A => Acetyl-CoA + Glycine in the cytosol. Glycine C acetyltransferase  irreversible (EC 2.3.1.37), encoded by WP_079607832.1.
- L-Homoserine + Nicotinamide adenine dinucleotide <=> L-Aspartate 4-semialdehyde + H+ + Nicotinamide adenine dinucleotide - reduced in the cytosol. HSDx (EC 1.1.1.3), encoded by WP_079602611.1.
- L-Allo-threonine => Acetaldehyde + Glycine in the cytosol. L-allo-Threonine Aldolase (EC 4.1.2.5), encoded by WP_079603614.1 or WP_079604147.1 or WP_079606841.1.
- L-Threonine => Acetaldehyde + Glycine in the cytosol. Threonine aldolase (EC 4.1.2.5), encoded by WP_079603614.1 or WP_079604147.1 or WP_079606841.1 or WP_079607837.1.

Subsystem: Glycine, serine, alanine, and threonine metabolism